phaeogem Ectocarpus subulatus: drosopterin and aurodrosopterin biosynthesis
Organism: Ectocarpus subulatus
3 reactions and 5 genes.

1. GTP 7,8-8,9-dihydrolase
   GTP + H2O -> H+ + formate + 7,8-dihydroneopterin 3'-triphosphate  (cytosol)
   Genes: EsuBft1520_2

2. 2-Amino-4-hydroxy-6-(erythro-1,2,3-trihydroxypropyl)
   7,8-dihydroneopterin 3'-triphosphate -> (6R)-6-pyruvoyl-5,6,7,8-tetrahydropterin + triphosphate + H+  (cytosol)
   Genes: EsuBft1099_14

3. dihydropterin deaminase
   7,8-dihydropterin + H2O + H+ -> 7,8-dihydrolumazine + ammonium  (cytosol)
   Genes: (EsuBft466_3) or (EsuBft165_23) or (EsuBft169_2)

Genes: EsuBft1099_14, EsuBft1520_2, EsuBft466_3, EsuBft165_23, EsuBft169_2